A KEGG organism pathway
Organism: Besnoitia besnoiti (Eukaryotes > Protists > Alveolates > Apicomplexans)
Derived from the reference map by orthology, which does not show that the pathway is active here.
Only part of this genome's gene assignments is listed here.

## Reactions
  Dimethylallyl diphosphate => Dimethylallyl phosphate. Dimethylallyl diphosphate + H2O <=> Dimethylallyl phosphate + Orthophosphate (R12896, EC 3.6.1.-). Catalysed by ADP-ribose diphosphatase: BESB_031440.

Name of this pathway: Riboflavin metabolism - Besnoitia besnoiti
KEGG pathway bbes00740
Class: Metabolism > Metabolism of cofactors and vitamins
